Gluconeogenesis in Senna tora

Class: Carbohydrate biosynthesis. Proteins placed by automatic annotation (unreviewed entries).

Member: phosphoenolpyruvate carboxykinase (ATP) (EC 4.1.1.49). Genes: G2W53_042013 (A0A834SG86), G2W53_042014 (A0A834SIE0), G2W53_020403 (A0A834TWH6), G2W53_012403 (A0A834TWV8), G2W53_040416 (A0A834VYM2), G2W53_002528 (A0A834XLW4)
  oxaloacetate + ATP = phosphoenolpyruvate + ADP + CO2 [RHEA:18617]
